Pathway: Penicillin and cephalosporin biosynthesis - Cupriavidus pinatubonensis JMP134
KEGG pathway reu00311
Organism: Cupriavidus pinatubonensis JMP134 (Prokaryotes > Bacteria > Betaproteobacteria > Cupriavidus)
Genes are placed on KEGG's reference pathway by orthology. The organism may not use every step.
Class: Metabolism > Biosynthesis of other secondary metabolites

## Reactions
Penicillin => 6-Aminopenicillanate. Penicillin + H2O <=> Carboxylate + 6-Aminopenicillanate (R02170, EC 3.5.1.11). Catalysed by penicillin G amidase: Reut_A1841.
Penicillin => Penicilloic acid. Penicillin + H2O <=> Penicilloic acid (R06363, EC 3.5.2.6). Catalysed by beta-lactamase class A: Reut_A1684.
